# Burkholderia pseudomallei MSHR1153

Carbohydrate-active enzymes of this genome, by CAZy family (locus or protein name [GenBank protein]).
Taxonomy ID: 1437000
Lineage: cellular organisms; Bacteria; Pseudomonadati; Pseudomonadota; Betaproteobacteria; Burkholderiales; Burkholderiaceae; Burkholderia; pseudomallei group; Burkholderia pseudomallei
Glycoside Hydrolases (GH) in 39 proteins; GlycosylTransferases (GT) in 73 proteins; Carbohydrate Esterases (CE) in 4 proteins; Auxiliary Activitys (AA) in 4 proteins; Carbohydrate-Binding Modules (CBM) in 13 proteins

GH2 (1): Y603_3372 [AIV50935.1]
GH3 (3): Y603_1693 [AIV52092.1]; Y603_4179 [AIV55394.1]; Y603_673 [AIV51732.1]
GH8 (1): Y603_4100 [AIV53604.1]
GH13 (2): Y603_607 (TreY) [AIV51272.1]; Y603_612 (TreS) [AIV51781.1]
GH15 (1): Y603_323 [AIV52273.1]
GH15+CBM20 (1): Y603_5159 (CgA) [AIV55665.1]
GH18+CBM5+CBM5 (1): Y603_934 [AIV51118.1]
GH20 (1): Y603_3293 (ChB) [AIV52299.1]
GH23 (3): Y603_4039 [AIV55671.1]; Y603_3034 [AIV50390.1]; Y603_1934 [AIV50335.1]
GH23+CBM50+CBM50 (1): Y603_555 [AIV52104.1]
GH32 (1): Y603_5572 [AIV54586.1]
GH36 (1): Y603_4620 (fragment) [AIV54286.1]
GH37 (1): Y603_5701 [AIV55106.1]
GH39 (2): Y603_4525 [AIV55467.1]; Y603_732 [AIV52114.1]
GH68 (1): Y603_5573 (LsdA) [AIV54376.1]
GH73 (2): Y603_3065 (FlgJ) [AIV51170.1]; Y603_5120 [AIV55728.1]
GH77 (1): Y603_608 (MalQ) [AIV50345.1]
GH79 (1): Y603_617 [AIV51746.1]
GH87 (1): Y603_432 [AIV53083.1]
GH92 (1): Y603_5174 [AIV55325.1]
GH102 (1): Y603_2387 [AIV51529.1]
GH103 (1): Y603_1777 [AIV50216.1]
GH104 (1): Y603_995 (R) [AIV51703.1]
GH176 (1): Y603_5666 [AIV53855.1]
GHnc (3): Y603_2800 [AIV53071.1]; Y603_2640 (RlpA) [AIV52264.1]; Y603_1284 [AIV50711.1]
GHnc+GH13 (1): Y603_613 [AIV52484.1]
GT1 (1): Y603_3859 [AIV53427.1]
GT2 (19): Y603_5458 [AIV55660.1]; Y603_5568 [AIV55648.1]; Y603_1982 [AIV53088.1]; Y603_1980 (fragment) [AIV52209.1]; Y603_4569 [AIV54928.1]; Y603_1973 [AIV49995.1]; Y603_4095 (BcsA) [AIV54810.1]; Y603_1247 [AIV51700.1]; Y603_5454 [AIV55696.1]; Y603_4369 [AIV53987.1]; Y603_4809 [AIV54600.1]; Y603_3857 [AIV53715.1]; Y603_4720 [AIV54910.1]; Y603_4814 [AIV55628.1]; Y603_341 [AIV51543.1]; Y603_4736 [AIV55235.1]; Y603_1983 [AIV53291.1]; Y603_1473 [AIV51027.1]; Y603_5768 [AIV55707.1]
GT2+GT2 (1): Y603_1981 [AIV52881.1]
GT4 (17): Y603_1974 [AIV51893.1]; Y603_2676 [AIV52539.1]; Y603_339 [AIV51028.1]; Y603_2079 [AIV52961.1]; Y603_1275 [AIV51356.1]; Y603_389 [AIV52146.1]; Y603_4365 [AIV54675.1]; Y603_1665 [AIV53211.1]; Y603_3368 [AIV52320.1]; Y603_3365 [AIV51770.1]; Y603_4366 [AIV54525.1]; Y603_4805 [AIV53482.1]; Y603_336 [AIV52865.1]; Y603_4812 [AIV54536.1]; Y603_3381 [AIV51081.1]; Y603_2110 (fragment) [AIV51962.1]; Y603_2116 (fragment) [AIV52916.1]
GT4+GT4 (1): Y603_4208 [AIV54879.1]
GT9 (7): Y603_1849 (WaaC) [AIV52850.1]; Y603_337 [AIV51113.1]; Y603_4813 [AIV55557.1]; Y603_4816 [AIV55497.1]; Y603_1970 (WaaC) [AIV51400.1]; Y603_340 (fragment) [AIV53008.1]; Y603_28 (WaaF) [AIV53066.1]
GT19 (1): Y603_1398 (LpxB) [AIV50941.1]
GT20 (2): Y603_1667 (OtsA) [AIV50806.1]; Y603_265 (OtsA) [AIV51074.1]
GT21 (2): Y603_3080 [AIV53261.1]; Y603_1656 [AIV52060.1]
GT28 (1): Y603_2361 (MurG) [AIV52666.1]
GT30 (1): Y603_1968 [AIV51196.1]
GT41 (1): Y603_2686 [AIV50522.1]
GT51 (6): Y603_5259 [AIV55526.1]; Y603_4869 [AIV53456.1]; Y603_2533 [AIV53052.1]; Y603_1352 [AIV52810.1]; Y603_2288 (MtgA) [AIV51416.1]; Y603_5853 (PbpC) [AIV53821.1]
GT60 (1): Y603_5067 [AIV55343.1]
GT83 (1): Y603_1244 [AIV51971.1]
GT104 (1): Y603_1690 [AIV50394.1]
GT107+GT107 (1): Y603_2117 (fragment) [AIV51649.1]
GT112 (1): Y603_4006 [AIV55744.1]
GT119 (2): Y603_2362 (FtsW) [AIV52609.1]; Y603_2949 (MrdB) [AIV51898.1]
GT121 (1): Y603_338 [AIV50325.1]
GTnc (3): Y603_5456 (fragment) [AIV55592.1]; Y603_2080 [AIV50023.1]; Y603_4368 [AIV55616.1]
GTnc+GT25 (1): Y603_5081 [AIV54425.1]
CE4 (1): Y603_1366 [AIV52270.1]
CE9 (1): Y603_3289 (NagA) [AIV50300.1]
CE11 (2): Y603_2094 [AIV50760.1]; Y603_2354 (LpxC) [AIV53237.1]
AA10 (2): Y603_5522 [AIV55607.1]; Y603_2705 [AIV52800.1]
CBM13+CBM13+AA5 (2): Y603_631 (fragment) [AIV51958.1]; Y603_4171 [AIV53392.1]
CBM48+GH13 (3): Y603_609 (TreZ) [AIV51808.1]; Y603_611 (GlgB) [AIV52952.1]; Y603_610 (GlgX) [AIV52403.1]
CBM50 (5): Y603_5988 [AIV55663.1]; Y603_1270 [AIV52673.1]; Y603_1214 [AIV52688.1]; Y603_4275 [AIV54741.1]; Y603_594 [AIV52141.1]